A KEGG organism pathway
Organism: Sinocyclocheilus grahami (golden-line barbel) (Eukaryotes > Animals > Fishes > Cypriniformes) (part 2 of 2)
The steps and any description are KEGG's general ones. This genome's genes are matched to them by orthology.

## Genes
  scn8ab (107585129): sodium channel protein type 8 subunit alpha-like isoform X1 [K04840]
  107562149: potassium voltage-gated channel subfamily A member 1-like [K04874]
  107574348: potassium voltage-gated channel subfamily A member 1-like [K04874]
  107590815: potassium voltage-gated channel subfamily A member 1-like [K04874]
  107601004: potassium voltage-gated channel subfamily A member 1-like [K04874]
  107554174: potassium voltage-gated channel subfamily A member 2 [K04875]
  107566069: potassium voltage-gated channel subfamily A member 2-like [K04875]
  107596796: potassium voltage-gated channel subfamily A member 2-like [K04875]
  107598117: potassium voltage-gated channel subfamily A member 2 [K04875]
  107598118: potassium voltage-gated channel subfamily A member 2-like [K04875]
  107553071: potassium voltage-gated channel subfamily A member 1-like [K04877]
  kcna4 (107554896): potassium voltage-gated channel subfamily A member 1-like [K04877]
  107562148: shaker-related potassium channel tsha2-like [K04879]
  107590847: shaker-related potassium channel tsha2-like [K04879]
  107601006: shaker-related potassium channel tsha2-like [K04879]
  107558155: potassium voltage-gated channel subfamily KQT member 2-like [K04927]
  kcnq2b (107566418): potassium voltage-gated channel subfamily KQT member 2 [K04927]
  107557809: potassium voltage-gated channel subfamily KQT member 3-like [K04928]
  kcnq3 (107569487): potassium voltage-gated channel subfamily KQT member 3 [K04928]
  trpc6 (107548129): short transient receptor potential channel 6 [K04969]
  trpc6a (107551642): short transient receptor potential channel 6-like [K04969]
  107563508: short transient receptor potential channel 6-like [K04969]
  kdr (107601907): vascular endothelial growth factor receptor 2 [K05098; EC 2.7.10.1]
  107573919: NT-3 growth factor receptor-like [K05101; EC 2.7.10.1]
  107581857: NT-3 growth factor receptor-like [K05101; EC 2.7.10.1]
  ntrk3a (107583141): NT-3 growth factor receptor-like [K05101; EC 2.7.10.1]
  107594754: LOW QUALITY PROTEIN: NT-3 growth factor receptor-like [K05101; EC 2.7.10.1]
  il1rapl1a (107555221): interleukin-1 receptor accessory protein-like 1-A [K05170]
  107562491: interleukin-1 receptor accessory protein-like 1-B [K05170]
  107571024: interleukin-1 receptor accessory protein-like 1-B [K05170]
  107571826: X-linked interleukin-1 receptor accessory protein-like 2 [K05170]
  il1rapl2 (107591880): X-linked interleukin-1 receptor accessory protein-like 2 isoform X1 [K05170]
  107600393: interleukin-1 receptor accessory protein-like 1-A isoform X1 [K05170]
  107551855: selection and upkeep of intraepithelial T-cells protein 4-like [K05412]
  107600809: butyrophilin subfamily 1 member A1-like isoform X1 [K05412]
  107558622: brain-specific angiogenesis inhibitor 1-associated protein 2-like [K05627]
  107559019: brain-specific angiogenesis inhibitor 1-associated protein 2-like [K05627]
  107561850: LOW QUALITY PROTEIN: brain-specific angiogenesis inhibitor 1-associated protein 2-like [K05627]
  baiap2a (107567237): brain-specific angiogenesis inhibitor 1-associated protein 2-like isoform X1 [K05627]
  107587957: brain-specific angiogenesis inhibitor 1-associated protein 2-like isoform X1 [K05627]
  107601402: brain-specific angiogenesis inhibitor 1-associated protein 2-like [K05627]
  107553826: membrane-associated guanylate kinase, WW and PDZ domain-containing protein 1-like [K05631]
  107561456: B-cadherin-like isoform X1 [K05689]
  107561466: B-cadherin-like isoform X1 [K05689]
  107571929: cadherin-1-like [K05689]
  107574478: cadherin-4-like isoform X1 [K05689]
  107600033: B-cadherin-like [K05689]
  107600334: B-cadherin-like [K05689]
  107564595: actin, cytoplasmic 1 [K05692]
  107581721: actin, cytoplasmic 1-like [K05692]
  107590707: actin, cytoplasmic 1 isoform X1 [K05692]
  107591725: actin, cytoplasmic 1 [K05692]
  107551707: receptor-type tyrosine-protein phosphatase F-like [K05695; EC 3.1.3.48]
  107554866: receptor-type tyrosine-protein phosphatase F-like [K05695; EC 3.1.3.48]
  107564386: receptor-type tyrosine-protein phosphatase F isoform X1 [K05695; EC 3.1.3.48]
  ptprfa (107582347): receptor-type tyrosine-protein phosphatase F [K05695; EC 3.1.3.48]
  107552793: tyrosine-protein phosphatase non-receptor type 6-like [K05697; EC 3.1.3.48]
  ptpn6 (107587794): tyrosine-protein phosphatase non-receptor type 6 isoform X1 [K05697; EC 3.1.3.48]
  107553176: alpha-actinin-1-like [K05699]
  107558830: alpha-actinin-4-like isoform X1 [K05699]
  107570110: alpha-actinin-4 isoform X1 [K05699]
  actn1 (107602958): alpha-actinin-1 isoform X1 [K05699]
  107559309: vinculin-like [K05700]
  vclb (107595178): LOW QUALITY PROTEIN: vinculin-like [K05700]
  107597760: LOW QUALITY PROTEIN: vinculin-like [K05700]
  107601794: vinculin-like [K05700]
  107557981: tight junction protein ZO-1-like [K05701]
  107586031: tight junction protein ZO-1-like [K05701]
  tjp1b (107589322): tight junction protein ZO-1-like isoform X1 [K05701]
  tjp1a (107595074): tight junction protein ZO-1-like isoform X1 [K05701]
  107549673: afadin-like [K05702]
  107552029: afadin-like [K05702]
  107603070: afadin-like [K05702]
  107548254: tyrosine-protein kinase fynb [K05703; EC 2.7.10.2]
  107564973: tyrosine-protein kinase fyna-like [K05703; EC 2.7.10.2]
  107565451: tyrosine-protein kinase fynb-like [K05703; EC 2.7.10.2]
  fyna (107583469): tyrosine-protein kinase fyna [K05703; EC 2.7.10.2]
  107558752: proto-oncogene tyrosine-protein kinase Src-like isoform X1 [K05704; EC 2.7.10.2]
  107590469: proto-oncogene tyrosine-protein kinase Src isoform X1 [K05704; EC 2.7.10.2]
  107572597: integrin alpha-L-like [K05718]
  107563813: integrin beta-1-A-like [K05719]
  itgb1a (107565694): integrin beta-1-like [K05719]
  107566918: integrin beta-1-like isoform X1 [K05719]
  107552863: focal adhesion kinase 1-like isoform X1 [K05725; EC 2.7.10.2]
  107557456: focal adhesion kinase 1-like isoform X1 [K05725; EC 2.7.10.2]
  107559761: focal adhesion kinase 1-like isoform X1 [K05725; EC 2.7.10.2]
  107587873: focal adhesion kinase 1-like [K05725; EC 2.7.10.2]
  107583722: breast cancer anti-estrogen resistance 1 [K05726]
  107596915: breast cancer anti-estrogen resistance 1 [K05726]
  107553354: tyrosine-protein kinase CSK-like [K05728; EC 2.7.10.4]
  csk (107554945): tyrosine-protein kinase CSK-like isoform X1 [K05728; EC 2.7.10.4]
  107575966: tyrosine-protein kinase CSK-like [K05728; EC 2.7.10.4]
  107595348: tyrosine-protein kinase CSK [K05728; EC 2.7.10.4]
  vav3a (107548910): guanine nucleotide exchange factor VAV [K05730]
  vav3b (107553269): guanine nucleotide exchange factor VAV [K05730]
  107560578: guanine nucleotide exchange factor VAV [K05730]
  107566203: guanine nucleotide exchange factor VAV [K05730]
  107569735: guanine nucleotide exchange factor VAV [K05730]
  vav2 (107570558): guanine nucleotide exchange factor VAV2 [K05730]
  107571792: guanine nucleotide exchange factor VAV [K05730]
  107590311: guanine nucleotide exchange factor VAV [K05730]
  107594690: guanine nucleotide exchange factor VAV [K05730]
  107566210: serine/threonine-protein kinase PAK 3 isoform X1 [K05733; EC 2.7.11.1]
  107585589: serine/threonine-protein kinase PAK 4-like isoform X1 [K05734; EC 2.7.11.1]
  107592622: serine/threonine-protein kinase PAK 4-like isoform X1 [K05734; EC 2.7.11.1]
  107552880: serine/threonine-protein kinase PAK 6-like [K05735; EC 2.7.11.1]
  pak6b (107557016): serine/threonine-protein kinase PAK 6-like [K05735; EC 2.7.11.1]
  pak6 (107560170): serine/threonine-protein kinase PAK 6 [K05735; EC 2.7.11.1]
  107564586: serine/threonine-protein kinase PAK 6-like isoform X1 [K05735; EC 2.7.11.1]
  107557903: serine/threonine-protein kinase PAK 7-like isoform X1 [K05736; EC 2.7.11.1]
  pak5 (107564328): serine/threonine-protein kinase PAK 7 isoform X1 [K05736; EC 2.7.11.1]
  107548582: G protein-coupled receptor kinase interactor 1 [K05737]
  107589711: G protein-coupled receptor kinase interactor 1 [K05737]
  107550963: actin related protein 2/3 complex, subunit 5 [K05754]
  107564704: actin related protein 2/3 complex, subunit 5 [K05754]
  107571143: actin related protein 2/3 complex, subunit 5 [K05754]
  107576546: actin related protein 2/3 complex, subunit 5 [K05754]
  107578475: actin related protein 2/3 complex, subunit 5 [K05754]
  107587390: actin related protein 2/3 complex, subunit 5 [K05754]
  107589894: actin related protein 2/3 complex, subunit 5 [K05754]
  107598357: actin related protein 2/3 complex, subunit 5 [K05754]
  arpc5b (107599090): actin related protein 2/3 complex, subunit 5 [K05754]
  107557782: actin related protein 2/3 complex, subunit 4 [K05755]
  107568180: actin related protein 2/3 complex, subunit 4 [K05755]
  107584445: actin related protein 2/3 complex, subunit 4 [K05755]
  107600279: actin related protein 2/3 complex, subunit 4 [K05755]
  107556928: actin related protein 2/3 complex, subunit 3 [K05756]
  107580590: actin related protein 2/3 complex, subunit 3 [K05756]
  arpc3 (107590802): actin-related protein 2/3 complex subunit 3 [K05756]
  107581715: actin related protein 2/3 complex, subunit 1A/1B [K05757]
  107581764: actin related protein 2/3 complex, subunit 1A/1B [K05757]
  107590453: actin related protein 2/3 complex, subunit 1A/1B [K05757]
  arpc1a (107591778): actin related protein 2/3 complex, subunit 1A/1B [K05757]
  107591785: actin related protein 2/3 complex, subunit 1A/1B [K05757]
  107601274: actin related protein 2/3 complex, subunit 1A/1B [K05757]
  107564137: actin related protein 2/3 complex, subunit 2 [K05758]
  arpc2 (107596566): actin-related protein 2/3 complex subunit 2 isoform X1 [K05758]
  pxnb (107552183): paxillin [K05760]
  107553028: paxillin [K05760]
  107557596: paxillin [K05760]
  pxna (107594545): paxillin [K05760]
  107588847: radixin [K05762]
  107557108: moesin-like [K05763]
  107564197: moesin-like [K05763]
  107572333: moesin-like isoform X1 [K05763]
  107597256: moesin-like [K05763]
  107584583: tyrosine-protein kinase Lyn-like isoform X1 [K05854; EC 2.7.10.2]
  107602520: tyrosine-protein kinase Lyn-like [K05854; EC 2.7.10.2]
  lck (107582994): tyrosine-protein kinase Lck [K05856; EC 2.7.10.2]
  107583665: tyrosine-protein kinase Lck-like [K05856; EC 2.7.10.2]
  plcg2 (107559804): 1-phosphatidylinositol 4,5-bisphosphate phosphodiesterase gamma-2 [K05859; EC 3.1.4.11]
  107587040: 1-phosphatidylinositol 4,5-bisphosphate phosphodiesterase gamma-2-like [K05859; EC 3.1.4.11]
  107587041: 1-phosphatidylinositol 4,5-bisphosphate phosphodiesterase gamma-2-like [K05859; EC 3.1.4.11]
  107558824: protein kinase C iota type-like [K06069; EC 2.7.11.13]
  107591345: protein kinase C iota type [K06069; EC 2.7.11.13]
  107548171: nectin-1-like isoform X1 [K06081]
  107551635: nectin-1-like isoform X1 [K06081]
  107551971: nectin-1-like [K06081]
  107561861: nectin-1-like [K06081]
  107563312: nectin-1-like isoform X1 [K06081]
  107576145: poliovirus receptor-like isoform X1 [K06081]
  107567983: LIM domain only protein 7-like [K06084]
  lmo7a (107568843): LIM domain only protein 7 isoform X1 [K06084]
  107597393: LIM domain only protein 7-like isoform X1 [K06084]
  107598770: LIM domain only protein 7-like [K06084]
  107562860: afadin- and alpha-actinin-binding protein-like [K06085]
  107563523: afadin- and alpha-actinin-binding protein-like isoform X1 [K06085]
  107564925: afadin- and alpha-actinin-binding protein-like isoform X1 [K06085]
  ssx2ipa (107573863): afadin- and alpha-actinin-binding protein-like [K06085]
  107594247: afadin- and alpha-actinin-binding protein B-like [K06085]
  107563040: sorbin and SH3 domain-containing protein 1-like [K06086]
  107601782: sorbin and SH3 domain-containing protein 1-like [K06086]
  107587332: junctional adhesion molecule A-like isoform X1 [K06089]
  107597734: junctional adhesion molecule A-like isoform X1 [K06089]
  107598159: junctional adhesion molecule A-like [K06089]
  107560924: partitioning defective 6 homolog beta-like [K06093]
  107562464: partitioning defective 6 homolog beta-like [K06093]
  107578647: partitioning defective 6 homolog gamma-like [K06093]
  107583728: partitioning defective 6 homolog alpha-like [K06093]
  107596551: partitioning defective 6 homolog gamma-like [K06093]
  107596921: partitioning defective 6 homolog alpha-like [K06093]
  107556744: peripheral plasma membrane protein CASK-like [K06103; EC 2.7.11.1]
  107564833: peripheral plasma membrane protein CASK-like [K06103; EC 2.7.11.1]
  caska (107565944): peripheral plasma membrane protein CASK isoform X1 [K06103; EC 2.7.11.1]
  107595872: peripheral plasma membrane protein CASK-like [K06103; EC 2.7.11.1]
  sptan1 (107584527): spectrin alpha chain, non-erythrocytic 1 isoform X1 [K06114]
  107600910: spectrin alpha chain, non-erythrocytic 1-like isoform X1 [K06114]
  107552386: spectrin beta chain, non-erythrocytic 1-like [K06115]
  sptbn1 (107557398): LOW QUALITY PROTEIN: spectrin beta chain, non-erythrocytic 1-like [K06115]
  sptbn4a (107565414): spectrin beta chain, non-erythrocytic 4-like isoform X1 [K06115]
  107576207: LOW QUALITY PROTEIN: spectrin beta chain, non-erythrocytic 4-like [K06115]
  sptbn5 (107590938): spectrin beta chain, non-erythrocytic 5 [K06115]
  107597318: spectrin beta chain, non-erythrocytic 4-like [K06115]
  107602096: spectrin beta chain, non-erythrocytic 1-like [K06115]
  107602097: LOW QUALITY PROTEIN: spectrin beta chain, non-erythrocytic 4-like [K06115]
  pdpk1b (107554309): 3-phosphoinositide-dependent protein kinase 1-like [K06276; EC 2.7.11.1]
  pdpk1a (107565768): 3-phosphoinositide-dependent protein kinase 1-like isoform X1 [K06276; EC 2.7.11.1]
  107579591: 3-phosphoinositide-dependent protein kinase 1-like [K06276; EC 2.7.11.1]
  107549923: uncharacterized protein LOC107549923 [K06449]
  107549924: T-cell surface antigen CD2-like [K06449]
  107555246: T-cell surface antigen CD2-like isoform X1 [K06449]
  107555261: junctional adhesion molecule A-like [K06449]
  107559794: CD48 antigen-like [K06449]
  107562007: integrin alpha-M-like [K06461]
  107571762: integrin alpha-X-like [K06461]
  107601382: integrin beta-2-like [K06464]
  107601617: integrin beta-2-like isoform X1 [K06464]
  107556699: uncharacterized protein LOC107556699 isoform X1 [K06470]
  107588865: uncharacterized protein LOC107588865 [K06470]
  107601390: integrin alpha-4-like isoform X1 [K06483]
  107601621: integrin alpha-4-like [K06483]
  107594039: integrin alpha-5-like [K06484]
  107599342: integrin alpha-5-like [K06484]
  ncam1a (107548183): neural cell adhesion molecule 1-like isoform X1 [K06491]
  107568614: neural cell adhesion molecule 2-like [K06491]
  107582576: neural cell adhesion molecule 1-like isoform X1 [K06491]
  ncam2a (107593815): neural cell adhesion molecule 2-like [K06491]
  107595857: neural cell adhesion molecule 2-like [K06491]
  ncam2b (107597561): neural cell adhesion molecule 2-like [K06491]
  107597571: neural cell adhesion molecule 1-like [K06491]
  107552441: integrin beta-3-like [K06493]
  itgb3b (107552749): integrin beta-3 [K06493]
  107578913: integrin beta-3-like [K06493]
  107549358: SLAM family member 5-like [K06511]
  107549388: V-set and immunoglobulin domain-containing protein 1-like [K06511]
  107564182: CD48 antigen-like [K06511]
  107566424: SLAM family member 5-like [K06511]
  107569264: natural killer cell receptor 2B4-like [K06511]
  107569436: SLAM family member 5-like [K06511]
  107573882: natural killer cell receptor 2B4-like [K06511]
  107574658: CD48 antigen-like isoform X1 [K06511]
  107593082: uncharacterized protein LOC107593082 [K06511]
  107600223: CD48 antigen-like isoform X1 [K06511]
  107549846: nectin-2-like isoform X1 [K06531]
  107551686: nectin-2-like [K06531]
  107554349: nectin-2-like isoform X1 [K06531]
  107582119: nectin-2-like [K06531]
  107568828: LOW QUALITY PROTEIN: neural cell adhesion molecule L1.1-like [K06550]
  107570628: neural cell adhesion molecule L1-like isoform X1 [K06550]
  107586533: neural cell adhesion molecule L1-like isoform X1 [K06550]
  107598812: neural cell adhesion molecule L1.1-like [K06550]
  107573598: CD209 antigen-like protein 2 [K06563]
  107594307: CD209 antigen-like protein 2 [K06563]
  107589961: CD226 antigen-like [K06567]
  107596041: CD226 antigen-like isoform X1 [K06567]
  107574025: titin-like [K06570]
  107569262: natural killer cell receptor 2B4-like [K06582]
  107575323: T-lymphocyte surface antigen Ly-9-like [K06582]
  107575325: natural killer cell receptor 2B4-like [K06582]
  107599261: CD48 antigen-like [K06582]
  107600273: CD48 antigen-like [K06582]
  107571834: nectin-3-like isoform X1 [K06592]
  107575456: nectin-3-like protein [K06592]
  nectin3a (107582654): nectin-3-like protein [K06592]
  107588797: nectin-3-like protein [K06592]
  nectin3b (107589265): nectin-3-like protein [K06592]
  107591719: nectin-3-like protein [K06592]
  107549793: nectin-4-like [K06593]
  107552666: nectin-4-like [K06593]
  107558436: nectin-4-like [K06593]
  107597911: nectin-4-like [K06593]
  107566858: tyrosine-protein kinase ABL1-like [K06619; EC 2.7.10.2]
  107577903: tyrosine-protein kinase ABL1-like [K06619; EC 2.7.10.2]
  abl1 (107597931): tyrosine-protein kinase ABL1-like isoform X1 [K06619; EC 2.7.10.2]
  107557800: neuropilin-1a-like [K06724]
  nrp1a (107565689): neuropilin-1a [K06724]
  107566911: neuropilin-1a-like [K06724]
  jam2a (107557258): junctional adhesion molecule B-like isoform X1 [K06735]
  107577316: junctional adhesion molecule B-like [K06735]
  107593737: junctional adhesion molecule B-like isoform X1 [K06735]
  107595821: junctional adhesion molecule B-like isoform X1 [K06735]
  107597562: junctional adhesion molecule B-like [K06735]
  cdh2 (107561048): cadherin-2 [K06736]
  107568336: cadherin-2-like [K06736]
  107571545: cadherin-2-like isoform X1 [K06736]
  robo1 (107559192): roundabout, axon guidance receptor 1 [K06753]
  107585730: roundabout, axon guidance receptor 1 [K06753]
  107559184: LOW QUALITY PROTEIN: roundabout homolog 2-like [K06754]
  robo2 (107585779): roundabout homolog 2 [K06754]
  107597576: roundabout homolog 2-like [K06754]
  107552978: neurofascin-like [K06757]
  cntn1a (107552417): contactin-1a-like [K06759]
  107573239: uncharacterized protein LOC107573239 [K06759]
  107575713: contactin-1a-like [K06759]
  107581848: contactin-1-like [K06759]
  107587175: contactin-1-like [K06759]
  107558367: contactin-2-like [K06760]
  107602860: contactin-2-like isoform X1 [K06760]
  107551589: receptor-type tyrosine-protein phosphatase delta-like isoform X1 [K06777; EC 3.1.3.48]
  107564123: receptor-type tyrosine-protein phosphatase delta-like isoform X1 [K06777; EC 3.1.3.48]
  ptprd (107567371): receptor-type tyrosine-protein phosphatase delta isoform X1 [K06777; EC 3.1.3.48]
  107591569: receptor-type tyrosine-protein phosphatase delta-like [K06777; EC 3.1.3.48]
  ptprsa (107559826): receptor-type tyrosine-protein phosphatase S-like isoform X1 [K06778; EC 3.1.3.48]
  107562087: receptor-type tyrosine-protein phosphatase S-like [K06778; EC 3.1.3.48]
  107563401: receptor-type tyrosine-protein phosphatase S-like [K06778; EC 3.1.3.48]
  107569086: receptor-type tyrosine-protein phosphatase S-like [K06778; EC 3.1.3.48]
  cadm3 (107557872): cell adhesion molecule 3 [K06780]
  107600075: cell adhesion molecule 3 [K06780]
  cadm1a (107548188): cell adhesion molecule 1-like isoform X1 [K06781]
  107582091: cell adhesion molecule 4 [K06783]
  cadm4 (107595194): cell adhesion molecule 4 [K06783]
  igsf5b (107562813): immunoglobulin superfamily member 5-like isoform X1 [K06786]
  107593021: neuropilin-2-like [K06819]
  107582336: plexin-A1-like [K06820]
  107599375: plexin-A1-like [K06820]
  107551370: slit homolog 1 protein-like [K06838]
  107558211: LOW QUALITY PROTEIN: slit homolog 1 protein-like [K06838]
  107565895: slit homolog 1 protein-like [K06838]
  107588453: slit homolog 1 protein-like [K06838]
  107598298: slit homolog 2 protein-like [K06839]
  slit2 (107600654): slit homolog 2 protein [K06839]
  107553411: netrin-3-like [K06843]
  107555375: netrin-1 isoform X1 [K06843]
  107556665: netrin-3-like [K06843]
  107563365: netrin-1-like [K06843]
  107569361: netrin-1-like isoform X1 [K06843]
  107583316: netrin-1-like [K06843]
  107567472: slit homolog 3 protein-like [K06850]
  slit3 (107598358): slit homolog 3 protein-like [K06850]
  107588742: forkhead box protein O1-B-like [K07201]
  107591094: tyrosine-protein phosphatase non-receptor type 11-like isoform X1 [K07293; EC 3.1.3.48]
  107593936: tyrosine-protein phosphatase non-receptor type 11-like isoform X1 [K07293; EC 3.1.3.48]
  ptpn11a (107602222): tyrosine-protein phosphatase non-receptor type 11 [K07293; EC 3.1.3.48]
  107550612: cytoplasmic protein NCK1-like isoform X1 [K07365]
  107585026: cytoplasmic protein NCK1-like [K07365]
  107588047: cytoplasmic protein NCK1-like isoform X1 [K07365]
  107600141: cytoplasmic protein NCK1-like isoform X1 [K07365]
  107549435: tubulin alpha chain-like [K07374]
  107551928: tubulin alpha-1A chain-like [K07374]
  tuba8l4 (107551929): tubulin alpha chain [K07374]
  107556293: tubulin alpha chain-like [K07374]
  107556319: tubulin alpha-8 chain [K07374]
  107557531: tubulin alpha chain [K07374]
  107557552: tubulin alpha chain [K07374]
  107559781: tubulin alpha-8 chain-like [K07374]
  107562236: tubulin alpha chain-like [K07374]
  107562244: tubulin alpha chain-like [K07374]
  107564211: tubulin alpha-8 chain-like [K07374]
  107581306: tubulin alpha chain-like [K07374]
  107581392: tubulin alpha-1A chain-like [K07374]
  107593979: tubulin alpha-1A chain-like [K07374]
  107593981: tubulin alpha-1C chain [K07374]
  107593982: tubulin alpha-1A chain [K07374]
  107594520: tubulin alpha-1C chain-like isoform X1 [K07374]
  107551681: tubulin beta chain-like [K07375]
  107552791: tubulin beta-5 chain [K07375]
  107554186: tubulin beta chain-like [K07375]
  tubb2b (107556224): tubulin beta-1 chain [K07375]
  107562857: tubulin beta chain-like [K07375]
  107562858: tubulin beta chain-like [K07375]
  107563839: tubulin beta-1 chain-like [K07375]
  107567870: tubulin beta chain-like [K07375]
  107573862: tubulin beta chain-like [K07375]
  tubb5 (107582050): tubulin beta chain [K07375]
  107587400: tubulin beta-4B chain-like [K07375]
  107589111: tubulin beta-4B chain-like [K07375]
  tubb6 (107593118): tubulin beta-5 chain-like [K07375]
  107594229: tubulin beta chain-like [K07375]
  107596853: tubulin beta chain-like [K07375]
  tubb4ba (107597040): tubulin beta-4B chain [K07375]
  107602708: tubulin beta-4B chain-like [K07375]
  107554648: neuroligin-3-like [K07378]
  nlgn2a (107564776): neuroligin-2-like isoform X1 [K07378]
  nlgn4xa (107602764): neuroligin-4, X-linked-like [K07378]
  107594947: netrin receptor UNC5A-like [K07521]
  107562452: SLIT-ROBO Rho GTPase-activating protein 3-like [K07526]
  107584493: SLIT-ROBO Rho GTPase-activating protein 3-like [K07526]
  rap1b (107553881): ras-related protein Rap-1b [K07836]
  107559912: ADP-ribosylation factor 6 [K07941]
  107574486: ADP-ribosylation factor 6-like [K07941]
  107579188: ADP-ribosylation factor 6 [K07941]
  107576911: SH2 domain-containing protein 1A-like [K07989]
  107549516: ezrin-like [K08007]
  107559900: radixin-like [K08007]
  107562318: ezrin-like [K08007]
  107586887: ezrin-like [K08007]
  rapgef2a (107548350): Rap guanine nucleotide exchange factor 2 [K08018]
  rapgef2b (107566698): Rap guanine nucleotide exchange factor 2 [K08018]
  107591577: Rap guanine nucleotide exchange factor 2 [K08018]
  107594895: Rap guanine nucleotide exchange factor 2 [K08018]
  107575789: receptor-type tyrosine-protein phosphatase zeta-like [K08114; EC 3.1.3.48]
  ptprz1b (107583950): receptor-type tyrosine-protein phosphatase zeta isoform X1 [K08114; EC 3.1.3.48]
  ptprz1a (107598878): receptor-type tyrosine-protein phosphatase zeta-like [K08114; EC 3.1.3.48]
  107551199: triple functional domain protein-like [K08810; EC 2.7.11.1]
  107593576: LOW QUALITY PROTEIN: triple functional domain protein-like [K08810; EC 2.7.11.1]
  triob (107601652): triple functional domain protein-like [K08810; EC 2.7.11.1]
  107559840: ankyrin-2-like isoform X1 [K09255]
  107561528: LOW QUALITY PROTEIN: ankyrin-2-like [K09255]
  ank2a (107562978): ankyrin-2-like isoform X1 [K09255]
  107564962: ankyrin-2-like [K09255]
  107553695: ankyrin-3-like [K09259]
  107583514: ankyrin-3-like isoform X1 [K09259]
  ank3b (107593509): ankyrin-3 [K09259]
  107596594: ankyrin-3-like [K09259]
  107551888: LOW QUALITY PROTEIN: myosin-10-like [K10352]
  107551906: myosin-11-like isoform X1 [K10352]
  107551920: myosin-9-like [K10352]
  myh9 (107563767): LOW QUALITY PROTEIN: myosin-9 [K10352]
  107572814: myosin-9-like [K10352]
  myh9a (107581318): myosin-9-like [K10352]
  myh11a (107581334): myosin-11-like isoform X1 [K10352]
  107581403: myosin-10-like [K10352]
  107554283: dynein light chain 2, cytoplasmic [K10418]
  107554284: dynein light chain 2, cytoplasmic-like [K10418]
  107559583: dynein light chain 1, cytoplasmic [K10418]
  dynll1 (107560059): dynein light chain 1, cytoplasmic [K10418]
  dynll2b (107581925): dynein light chain 2, cytoplasmic [K10418]
  dynll2a (107582603): dynein light chain 2, cytoplasmic [K10418]
  107587227: dynein light chain 2, cytoplasmic [K10418]
  zgc:153867 (107570608): myosin light polypeptide 6 isoform X1 [K12751]
  107582695: myosin light polypeptide 6-like [K12751]
  myl6 (107585121): myosin light polypeptide 6-like isoform X1 [K12751]
  107586536: myosin light polypeptide 6 isoform X1 [K12751]
  107554878: myosin regulatory light polypeptide 9-like [K12755]
  myl9a (107569439): myosin regulatory light polypeptide 9 [K12755]
  myl9b (107582309): myosin regulatory light polypeptide 9-like [K12755]
  107556619: myosin regulatory light chain 2, smooth muscle minor isoform [K12757]
  107559936: myosin regulatory light chain 2, smooth muscle minor isoform-like [K12757]
  myl12.2 (107584242): myosin regulatory light chain 2, smooth muscle minor isoform [K12757]
  107601174: myosin regulatory light chain 2, smooth muscle minor isoform-like [K12757]
  cd2ap (107553423): CD2-associated protein [K13738]
  107601459: CD2-associated protein-like [K13738]
  107585332: regulating synaptic membrane exocytosis protein 2-like [K15291]
  rims1a (107588670): regulating synaptic membrane exocytosis protein 1-like isoform X1 [K15291]
  lrfn5 (107568509): leucine-rich repeat and fibronectin type-III domain-containing protein 5 [K16358]
  107556667: leucine-rich repeat-containing protein 4B-like [K16360]
  107577139: cytotoxic and regulatory T-cell molecule-like [K16361]
  107588605: cytotoxic and regulatory T-cell molecule-like [K16361]
  iqgap1 (107596412): ras GTPase-activating-like protein IQGAP1 [K16848]
  107600473: ras GTPase-activating-like protein IQGAP1 [K16848]
  107551345: actin-related protein 2-B [K17260]
  107553801: actin-related protein 2-like [K17260]
  107582670: actin-related protein 2-B-like isoform X1 [K17260]
  107583198: actin-related protein 2-A [K17260]
  107594413: actin-related protein 2-B-like [K17260]
  107551742: myelin basic protein-like [K17269]
  107551744: myelin basic protein-like [K17269]
  107563706: myelin basic protein-like [K17269]
  107581695: myelin basic protein-like isoform X1 [K17269]
  mbpa (107592029): myelin basic protein-like isoform X1 [K17269]
  107555829: protein kinase C theta type-like isoform X1 [K18052; EC 2.7.11.13]
  prkcq (107597022): protein kinase C theta type [K18052; EC 2.7.11.13]
  107576590: podocin-like [K18268]
  nphs2 (107592691): podocin-like [K18268]
  107599467: podocin-like [K18268]
  actr3b (107550018): actin-related protein 3B [K18584]
  actr3 (107569020): actin-related protein 3 [K18584]
  107576532: actin-related protein 3-like [K18584]
  107587961: peripheral myelin protein 22-like isoform X1 [K19289]
  prkcb (107564527): protein kinase C beta type isoform X1 [K19662; EC 2.7.11.13]
  107590404: protein kinase C beta type-like isoform X1 [K19662; EC 2.7.11.13]
  107590741: protein kinase C beta type-like [K19662; EC 2.7.11.13]
  107601253: protein kinase C beta type isoform X1 [K19662; EC 2.7.11.13]
  prkcg (107549470): protein kinase C alpha type-like [K19663; EC 2.7.11.13]
  107598407: LOW QUALITY PROTEIN: protein kinase C gamma type-like [K19663; EC 2.7.11.13]
  107551075: cytoplasmic protein NCK2-like [K19862]
  107559915: cytoplasmic protein NCK2-like [K19862]
  107571035: cytoplasmic protein NCK2-like [K19862]
  107596325: cytoplasmic protein NCK2-like [K19862]
  nck2a (107602910): cytoplasmic protein NCK2-like isoform X1 [K19862]
  107554179: MTSS1-like protein isoform X1 [K20128]
  107562505: MTSS1-like protein [K20128]
  107583838: MTSS1-like protein isoform X1 [K20128]
  mtss1lb (107596480): MTSS1-like protein [K20128]
  107596777: metastasis suppressor protein 1-like [K20128]
  107553698: docking protein 3-like [K20234]
  107586207: uncharacterized protein LOC107586207 [K20234]
  grip2b (107562723): glutamate receptor-interacting protein 2-like [K20251]
  107564683: caskin-1-like [K21952]
  107575727: neural Wiskott-Aldrich syndrome protein [K23612]
  waslb (107579244): neural Wiskott-Aldrich syndrome protein isoform X1 [K23612]
  107582691: neural Wiskott-Aldrich syndrome protein [K23612]
  107583945: neural Wiskott-Aldrich syndrome protein [K23612]
  107585203: neural Wiskott-Aldrich syndrome protein [K23612]
  107598884: neural Wiskott-Aldrich syndrome protein [K23612]
  107548459: spectrin beta chain, non-erythrocytic 1-like [K23932]
  107596124: spectrin beta chain, non-erythrocytic 1-like isoform X1 [K23932]
  107581774: MAGUK p55 subfamily member 3-like [K24049]
  107591370: MAGUK p55 subfamily member 3-like isoform X1 [K24049]
  mpp3b (107594152): MAGUK p55 subfamily member 3-like isoform X1 [K24049]
  107582260: nephrin [K24496]
  107560398: SLIT and NTRK-like protein 2 [K25833]
  107574216: SLIT and NTRK-like protein 6 [K25837]
  107568675: kin of IRRE-like protein 3 [K25874]
  107582216: kin of IRRE-like protein 3 isoform X1 [K25874]
  kirrel3a (107583392): kin of IRRE-like protein 3 [K25874]
  107596657: MAGUK p55 subfamily member 6-like isoform X1 [K28619]

The pathway described above: IgSF CAM signaling - Sinocyclocheilus grahami (golden-line barbel)
KEGG pathway sgh04517
